MapMan bin: Cell cycle organisation > germline development > male germ cell division > regulatory factor (DAZ)
Species: Glycine max
Database: MapMan bin assignment (PLAZA 5.0)
Identifier: 13.7.1.2
Parent bin: Cell cycle organisation > germline development > male germ cell division

Genes assigned to this bin (1):
- LOC100792631 (zinc finger protein ZAT3)
